Organism: Paracoccus jeotgali. Proteins placed by automatic annotation (unreviewed entries).

Member: phenylacetate--CoA ligase (EC 6.2.1.30). Genes: paaF (CYR75_03450, A0A2K9MCV8)
  2-phenylacetate + ATP + CoA = phenylacetyl-CoA + AMP + diphosphate [RHEA:20956]

Pathway: phenylacetate degradation (aromatic compound metabolism) in Paracoccus jeotgali.
